MapMan bin: RNA processing > RNA modification > tRNA methylation > TRM9-TRM112 tRNA uridine-methyltransferase complex > component TRM112
Species: Lolium perenne
Database: MapMan bin assignment (PLAZA 5.0)
Identifier: 16.5.7.4.2
Parent bin: RNA processing > RNA modification > tRNA methylation > TRM9-TRM112 tRNA uridine-methyltransferase complex

Genes assigned to this bin (1):
- V3.Lp_chr2_0G4690
